A KEGG organism pathway
Organism: Harpegnathos saltator (Jerdon's jumping ant) (Eukaryotes > Animals > Insects > Hymenoptera)
Genes are placed on KEGG's reference pathway by orthology. The organism may not use every step.

Reactions:
  1D-myo-Inositol 3-phosphate => myo-Inositol. 1D-myo-Inositol 3-phosphate + H2O <=> myo-Inositol + Orthophosphate (R01187, EC 3.1.3.25). Catalysed by myo-inositol-1(or 4)-monophosphatase: 105183988, 105183991, 105184343.
  myo-Inositol + CDP-diacylglycerol => 1-Phosphatidyl-D-myo-inositol. CDP-diacylglycerol + myo-Inositol <=> CMP + 1-Phosphatidyl-D-myo-inositol (R01802, EC 2.7.8.11). Catalysed by CDP-diacylglycerol--inositol 3-phosphatidyltransferase: Pis (105183387).
  1-Phosphatidyl-D-myo-inositol => 1,2-Diacyl-sn-glycerol + Inositol 1-phosphate. 1-Phosphatidyl-D-myo-inositol + H2O <=> Inositol 1-phosphate + 1,2-Diacyl-sn-glycerol (R03332, EC 3.1.4.11). Catalysed by phosphatidylinositol phospholipase C, gamma-1: sl (105188458); phosphatidylinositol phospholipase C, beta: 105182692, 105189361, Plc21C (105184531); phosphatidylinositol phospholipase C, epsilon: 105182316.
  Inositol 1-phosphate => myo-Inositol. Inositol 1-phosphate + H2O <=> myo-Inositol + Orthophosphate (R01185, EC 3.1.3.25). Catalysed by myo-inositol-1(or 4)-monophosphatase: 105183988, 105183991, 105184343.
  1,2-Diacyl-sn-glycerol => Phosphatidate. ATP + 1,2-Diacyl-sn-glycerol <=> ADP + Phosphatidate (R02240, EC 2.7.1.107). Catalysed by diacylglycerol kinase (ATP): Dgkepsilon (105183279), rdgA (105190751), 105190868, Dgk (105183979), 105192367.
  Phosphatidate => CDP-diacylglycerol. CTP + Phosphatidate <=> Diphosphate + CDP-diacylglycerol (R01799, EC 2.7.7.41). Catalysed by phosphatidate cytidylyltransferase: Cds (105189787).
  1-Phosphatidyl-D-myo-inositol => 1-Phosphatidyl-1D-myo-inositol 4-phosphate. ATP + 1-Phosphatidyl-D-myo-inositol <=> ADP + 1-Phosphatidyl-1D-myo-inositol 4-phosphate (R03361, EC 2.7.1.67). Catalysed by phosphatidylinositol 4-kinase A: Pi4KIIIalpha (105181902); phosphatidylinositol 4-kinase type 2: Pi4KIIalpha (105184840); phosphatidylinositol 4-kinase B: fwd (105190832).
  1-Phosphatidyl-1D-myo-inositol 4-phosphate => 1-Phosphatidyl-D-myo-inositol 4,5-bisphosphate. ATP + 1-Phosphatidyl-1D-myo-inositol 4-phosphate <=> ADP + 1-Phosphatidyl-D-myo-inositol 4,5-bisphosphate (R03469, EC 2.7.1.68). Catalysed by 1-phosphatidylinositol-4-phosphate 5-kinase: PIP5K59B (105182918).
  1-Phosphatidyl-D-myo-inositol 4,5-bisphosphate => D-myo-Inositol 1,4,5-trisphosphate + 1,2-Diacyl-sn-glycerol. 1-Phosphatidyl-D-myo-inositol 4,5-bisphosphate + H2O <=> D-myo-Inositol 1,4,5-trisphosphate + 1,2-Diacyl-sn-glycerol (R03435, EC 3.1.4.11). Catalysed by phosphatidylinositol phospholipase C, gamma-1: sl; phosphatidylinositol phospholipase C, beta: 105182692, 105189361, Plc21C; phosphatidylinositol phospholipase C, epsilon: 105182316.
  D-myo-Inositol 1,4,5-trisphosphate => 1D-myo-Inositol 1,4-bisphosphate. D-myo-Inositol 1,4,5-trisphosphate + H2O <=> 1D-myo-Inositol 1,4-bisphosphate + Orthophosphate (R03394, EC 3.1.3.56). Catalysed by inositol polyphosphate 5-phosphatase INPP5A: 5PtaseI (105182739).
  1D-myo-Inositol 1,4-bisphosphate => myo-Inositol 4-phosphate. 1D-myo-Inositol 1,3,4-trisphosphate + H2O <=> D-myo-Inositol 3,4-bisphosphate + Orthophosphate (R03427, EC 3.1.3.57). Catalysed by inositol polyphosphate 1-phosphatase: Ipp (105190691).
  myo-Inositol 4-phosphate => myo-Inositol. myo-Inositol 4-phosphate + H2O <=> myo-Inositol + Orthophosphate (R01186, EC 3.1.3.25). Catalysed by myo-inositol-1(or 4)-monophosphatase: 105183988, 105183991, 105184343.
  D-myo-Inositol 1,4,5-trisphosphate => 1D-myo-Inositol 1,3,4,5-tetrakisphosphate. ATP + D-myo-Inositol 1,4,5-trisphosphate <=> ADP + 1D-myo-Inositol 1,3,4,5-tetrakisphosphate (R03433, EC 2.7.1.127). Catalysed by 1D-myo-inositol-triphosphate 3-kinase: IP3K1 (105192601).
  1D-myo-Inositol 1,3,4,5-tetrakisphosphate => 1D-myo-Inositol 1,3,4-trisphosphate. 1D-myo-Inositol 1,3,4,5-tetrakisphosphate + H2O <=> 1D-myo-Inositol 1,3,4-trisphosphate + Orthophosphate (R03430, EC 3.1.3.56). Catalysed by inositol polyphosphate 5-phosphatase INPP5A: 5PtaseI.
  1D-myo-Inositol 1,3,4-trisphosphate => D-myo-Inositol 3,4-bisphosphate. 1D-myo-Inositol 1,4-bisphosphate + H2O <=> myo-Inositol 4-phosphate + Orthophosphate (R03393, EC 3.1.3.57). Catalysed by inositol polyphosphate 1-phosphatase: Ipp.
  1D-myo-Inositol 1,3,4-trisphosphate => 1D-myo-Inositol 1,3,4,6-tetrakisphosphate. ATP + 1D-myo-Inositol 1,3,4-trisphosphate <=> ADP + 1D-myo-Inositol 1,3,4,6-tetrakisphosphate (R03429, EC 2.7.1.159). Catalysed by inositol-1,3,4-trisphosphate 5/6-kinase / inositol-tetrakisphosphate 1-kinase: 105181094.
  1D-myo-Inositol 1,3,4,6-tetrakisphosphate => 1D-myo-Inositol 1,3,4,5,6-pentakisphosphate. ATP + 1D-myo-Inositol 1,3,4,6-tetrakisphosphate <=> ADP + 1D-myo-Inositol 1,3,4,5,6-pentakisphosphate (R03478, EC 2.7.1.140). Catalysed by inositol-polyphosphate multikinase: Ipk2 (105184462).
  1D-myo-Inositol 1,3,4,5,6-pentakisphosphate => Phytic acid. Phytic acid + ADP <=> 1D-myo-Inositol 1,3,4,5,6-pentakisphosphate + ATP (R05202, EC 2.7.1.158). Catalysed by inositol-pentakisphosphate 2-kinase: Ipk1 (105191745).
  Phytic acid => 1-Diphosinositol pentakisphosphate. ATP + Phytic acid <=> ADP + 1-Diphosinositol pentakisphosphate (R05799, EC 2.7.4.24). Catalysed by inositol-hexakisphosphate/diphosphoinositol-pentakisphosphate 1-kinase: l(1)G0196 (105189565).
  5-PP-InsP5 => 1D-myo-Inositol 1,5-bis(diphosphate) 2,3,4,6-tetrakisphosphate. ATP + 5-PP-InsP5 <=> ADP + 1D-myo-Inositol 1,5-bis(diphosphate) 2,3,4,6-tetrakisphosphate (R08964, EC 2.7.4.24). Catalysed by inositol-hexakisphosphate/diphosphoinositol-pentakisphosphate 1-kinase: l(1)G0196.
  1D-myo-Inositol 1,3,4,5-tetrakisphosphate => 1D-myo-Inositol 1,3,4,5,6-pentakisphosphate. ATP + 1D-myo-Inositol 1,3,4,5-tetrakisphosphate <=> ADP + 1D-myo-Inositol 1,3,4,5,6-pentakisphosphate (R10953, EC 2.7.1.151). Catalysed by inositol-polyphosphate multikinase: Ipk2.
  D-myo-Inositol 1,4,5-trisphosphate => 1D-myo-Inositol 1,4,5,6-tetrakisphosphate. ATP + D-myo-Inositol 1,4,5-trisphosphate <=> ADP + 1D-myo-Inositol 1,4,5,6-tetrakisphosphate (R05800, EC 2.7.1.151). Catalysed by inositol-polyphosphate multikinase: Ipk2.
  1D-myo-Inositol 1,4,5,6-tetrakisphosphate => 1D-myo-Inositol 1,3,4,5,6-pentakisphosphate. ATP + 1D-myo-Inositol 1,4,5,6-tetrakisphosphate <=> ADP + 1D-myo-Inositol 1,3,4,5,6-pentakisphosphate (R05801, EC 2.7.1.151). Catalysed by inositol-polyphosphate multikinase: Ipk2.
  1-Phosphatidyl-D-myo-inositol 4,5-bisphosphate => 1-Phosphatidyl-1D-myo-inositol 4-phosphate. 1-Phosphatidyl-D-myo-inositol 4,5-bisphosphate + H2O <=> 1-Phosphatidyl-1D-myo-inositol 4-phosphate + Orthophosphate (R04404, EC 3.1.3.36). Catalysed by inositol polyphosphate 5-phosphatase INPP5B/F: Ocrl (105187545); inositol polyphosphate 5-phosphatase INPP5E: INPP5E (105188420); synaptojanin: Synj (105190200).
  1-Phosphatidyl-1D-myo-inositol 4-phosphate => 1-Phosphatidyl-1D-myo-inositol 3,4-bisphosphate. ATP + 1-Phosphatidyl-1D-myo-inositol 4-phosphate <=> ADP + 1-Phosphatidyl-1D-myo-inositol 3,4-bisphosphate (R05795, EC 2.7.1.154). Catalysed by phosphatidylinositol-4-phosphate 3-kinase: Pi3K68D (105187092); phosphoinositide-3-kinase regulatory subunit alpha/beta/delta: Pi3K21B (105192434).
  1-Phosphatidyl-1D-myo-inositol 3-phosphate => 1-Phosphatidyl-D-myo-inositol. 1-Phosphatidyl-1D-myo-inositol 3-phosphate + H2O <=> 1-Phosphatidyl-D-myo-inositol + Orthophosphate (R03363, EC 3.1.3.67). Catalysed by phosphatidylinositol-3,4,5-trisphosphate 3-phosphatase and dual-specificity protein phosphatase PTEN: Pten (105192370).
  1-Phosphatidyl-D-myo-inositol => 1-Phosphatidyl-1D-myo-inositol 3-phosphate. ATP + 1-Phosphatidyl-D-myo-inositol <=> ADP + 1-Phosphatidyl-1D-myo-inositol 3-phosphate (R03362, EC 2.7.1.137, 2.7.1.154). Catalysed by phosphatidylinositol 3-kinase: Pi3K59F (105184260); phosphatidylinositol-4-phosphate 3-kinase: Pi3K68D; phosphoinositide-3-kinase regulatory subunit alpha/beta/delta: Pi3K21B.
  1-Phosphatidyl-1D-myo-inositol 3-phosphate => 1-Phosphatidyl-1D-myo-inositol 3,5-bisphosphate. ATP + 1-Phosphatidyl-1D-myo-inositol 3-phosphate <=> ADP + 1-Phosphatidyl-1D-myo-inositol 3,5-bisphosphate (R05802, EC 2.7.1.150). Catalysed by 1-phosphatidylinositol-3-phosphate 5-kinase: fab1 (105192060).
  1-Phosphatidyl-1D-myo-inositol 3,5-bisphosphate => 1-Phosphatidyl-1D-myo-inositol 5-phosphate. 1-Phosphatidyl-1D-myo-inositol 3,5-bisphosphate + H2O <=> 1-Phosphatidyl-1D-myo-inositol 5-phosphate + Orthophosphate (R10928, EC 3.1.3.95). Catalysed by myotubularin-related protein 1/2: mtm (105192679); myotubularin-related protein 3/4: 105187983; myotubularin-related protein 6/7/8: Mtmr6 (105182249); myotubularin-related protein 14: EDTP (105187884).
  1-Phosphatidyl-1D-myo-inositol 5-phosphate => 1-Phosphatidyl-D-myo-inositol 4,5-bisphosphate. ATP + 1-Phosphatidyl-1D-myo-inositol 5-phosphate <=> ADP + 1-Phosphatidyl-D-myo-inositol 4,5-bisphosphate (R05803, EC 2.7.1.149). Catalysed by 1-phosphatidylinositol-5-phosphate 4-kinase: PIP4K (105186119).
  1-Phosphatidyl-D-myo-inositol 4,5-bisphosphate => Phosphatidylinositol-3,4,5-trisphosphate. ATP + 1-Phosphatidyl-D-myo-inositol 4,5-bisphosphate <=> ADP + Phosphatidylinositol-3,4,5-trisphosphate (R04545, EC 2.7.1.153). Catalysed by phosphatidylinositol-4,5-bisphosphate 3-kinase catalytic subunit alpha/beta/delta: Pi3K92E (105189236); phosphoinositide-3-kinase regulatory subunit alpha/beta/delta: Pi3K21B.
  Phosphatidylinositol-3,4,5-trisphosphate => 1-Phosphatidyl-D-myo-inositol 4,5-bisphosphate. Phosphatidylinositol-3,4,5-trisphosphate + H2O <=> 1-Phosphatidyl-D-myo-inositol 4,5-bisphosphate + Orthophosphate (R04513, EC 3.1.3.67). Catalysed by phosphatidylinositol-3,4,5-trisphosphate 3-phosphatase and dual-specificity protein phosphatase PTEN: Pten.
  1-Phosphatidyl-D-myo-inositol 4,5-bisphosphate => 1-Phosphatidyl-1D-myo-inositol 5-phosphate. 1-Phosphatidyl-D-myo-inositol 4,5-bisphosphate + H2O <=> 1-Phosphatidyl-1D-myo-inositol 5-phosphate + Orthophosphate (R08981, EC 3.1.3.78). Catalysed by phosphatidylinositol-4,5-bisphosphate 4-phosphatase: 105186717.
  Phosphatidylinositol-3,4,5-trisphosphate => 1-Phosphatidyl-1D-myo-inositol 3,4-bisphosphate. Phosphatidylinositol-3,4,5-trisphosphate + H2O <=> 1-Phosphatidyl-1D-myo-inositol 3,4-bisphosphate + Orthophosphate (R09827, EC 3.1.3.36). Catalysed by inositol polyphosphate 5-phosphatase INPP5B/F: Ocrl; inositol polyphosphate 5-phosphatase INPP5E: INPP5E; synaptojanin: Synj.
  1-Phosphatidyl-1D-myo-inositol 4-phosphate => 1,2-Diacyl-sn-glycerol + 1D-myo-Inositol 1,4-bisphosphate. 1-Phosphatidyl-1D-myo-inositol 4-phosphate + H2O <=> 1D-myo-Inositol 1,4-bisphosphate + 1,2-Diacyl-sn-glycerol (R10952, EC 3.1.4.11). Catalysed by phosphatidylinositol phospholipase C, gamma-1: sl; phosphatidylinositol phospholipase C, beta: 105182692, 105189361, Plc21C; phosphatidylinositol phospholipase C, epsilon: 105182316.
  1-Phosphatidyl-1D-myo-inositol 4-phosphate => 1-Phosphatidyl-D-myo-inositol. 1-Phosphatidyl-1D-myo-inositol 4-phosphate + H2O <=> 1-Phosphatidyl-D-myo-inositol + Orthophosphate (R11680, EC 3.1.3.-). Catalysed by phosphatidylinositol 4-phosphatase: Sac1 (105184634); phosphatidylinositol 4-phosphatase: sp3 (105188002).
  1-Phosphatidyl-D-myo-inositol => 1-Phosphatidyl-1D-myo-inositol 5-phosphate. ATP + 1-Phosphatidyl-D-myo-inositol <=> ADP + 1-Phosphatidyl-1D-myo-inositol 5-phosphate (R10951, EC 2.7.1.150). Catalysed by 1-phosphatidylinositol-3-phosphate 5-kinase: fab1.

Other genes on the map:
  105188940: putative inositol monophosphatase 3 [K15759; EC 3.1.3.7]
  105190557: inositol 1,4,5-trisphosphate receptor isoform X6 [K04958]
  Pkc53E (105188500): protein kinase C, brain isozyme isoform X1 [K02677; EC 2.7.11.13]
  105183241: calmodulin isoform X1 [K02183]
  105189634: calmodulin-beta isoform X1 [K02183]
  105183502: calmodulin isoform X3 [K02183]
  105184538: calmodulin-like protein 4 [K02183]

Name of this pathway: Phosphatidylinositol signaling system - Harpegnathos saltator (Jerdon's jumping ant)
KEGG pathway hst04070
Class: Environmental Information Processing > Signal transduction
